Organism: Oryzomicrobium terrae TPP412, genome GCF_008274805.1 (Betaproteobacteria); 6 of 6 orthologous groups of one pathway present.

- GdhA, Glutamate dehydrogenase (COG0334; EC 1.4.1.2;EC 1.4.1.4): OTERR_RS10645 (WP_149425734.1, 433 aa), OTERR_RS11935 (WP_246154154.1, 446 aa)
- GlnA, Glutamine synthetase (COG0174; EC 6.3.1.2): OTERR_RS02405 (WP_054620099.1, 470 aa)
- GltB1, Glutamate synthase domain 1 (COG0067; EC 1.4.1.13): OTERR_RS01640 (WP_223115982.1, 1562 aa)
- GltB2, Glutamate synthase domain 2 (COG0069; EC 1.4.1.13): OTERR_RS01640 (WP_223115982.1, 1562 aa)
- GltB3, Glutamate synthase domain 3 (COG0070; EC 1.4.1.13): OTERR_RS01640 (WP_223115982.1, 1562 aa)
- GltD, NADPH-dependent glutamate synthase small chain (COG0493; EC 1.4.1.13): OTERR_RS01645 (WP_149424654.1, 490 aa)

Pathway or system: Glutamine biosynthesis.
